MapMan bin: Solute transport > carrier-mediated transport > OPT family
Species: Musa acuminata
Database: MapMan bin assignment (PLAZA 5.0)
Identifier: 24.2.10
Parent bin: Solute transport > carrier-mediated transport
Child terms with annotated genes: Solute transport > carrier-mediated transport > OPT family > iron chelator transporter (YSL) (13); Solute transport > carrier-mediated transport > OPT family > oligopeptide transporter (OPT) (13)

Solute transport > carrier-mediated transport > OPT family > iron chelator transporter (YSL) (13):
Ma02_g05690, Ma03_g14910, Ma04_g31340, Ma04_g35610, Ma05_g21720, Ma06_g21870, Ma08_g13170, Ma09_g01240, Ma10_g08010, Ma11_g01640, Ma11_g20510, Ma11_g20540, Ma11_g20550

Solute transport > carrier-mediated transport > OPT family > oligopeptide transporter (OPT) (13):
Ma01_g12500, Ma01_g12480, Ma01_g12490, Ma00_g04800, Ma07_g05930, Ma03_g12180, Ma10_g18510, Ma04_g39520, Ma04_g28180, Ma01_g12470, Ma08_g15670, Ma06_g12420, Ma01_g12000
